Glycolysis in Salpingoeca rosetta

Class: Carbohydrate degradation. Proteins placed by automatic annotation (unreviewed entries).

Sub-pathway: D-glyceraldehyde 3-phosphate and glycerone phosphate from D-glucose
Step 2 of 4: glucose-6-phosphate isomerase (EC 5.3.1.9). Genes: pgi (PTSG_06510, F2UG07)
  alpha-D-glucose 6-phosphate = beta-D-fructose 6-phosphate [RHEA:11816]
Step 3 of 4: 6-phosphofructokinase (EC 2.7.1.11). Genes: PTSG_05032 (F2U9B3)
  beta-D-fructose 6-phosphate + ATP = beta-D-fructose 1,6-bisphosphate + ADP + H(+) [RHEA:16109]
Step 4 of 4: fructose-bisphosphate aldolase (EC 4.1.2.13). Genes: PTSG_03195 (F2U4H7)
  beta-D-fructose 1,6-bisphosphate = D-glyceraldehyde 3-phosphate + dihydroxyacetone phosphate [RHEA:14729]

Sub-pathway: D-glyceraldehyde 3-phosphate from glycerone phosphate
Step 1 of 1: triose-phosphate isomerase (EC 5.3.1.1). Genes: PTSG_08278 (F2UJ86)
  D-glyceraldehyde 3-phosphate = dihydroxyacetone phosphate [RHEA:18585]

Sub-pathway: pyruvate from D-glyceraldehyde 3-phosphate
Step 2 of 5: phosphoglycerate kinase (EC 2.7.2.3). Genes: PTSG_00290 (F2TW23)
  (2R)-3-phosphoglycerate + ATP = (2R)-3-phospho-glyceroyl phosphate + ADP [RHEA:14801]
Step 5 of 5: pyruvate kinase (EC 2.7.1.40). Genes: PTSG_00497 (F2TWM6)
  pyruvate + ATP = phosphoenolpyruvate + ADP + H(+) [RHEA:18157]

Not placed at a step:
Other members. Genes: PTSG_04680 (F2U843), PTSG_13122 (F2URE8)
